One subsystem of Gut microbiome atlas model msp_0111, a genome-scale metabolic model of Faecalimonas umbilicata (metagenomic species pangenome msp_0111): 10 reactions.
The model file names no subsystems; reactions are grouped by the subsystem or pathway that their identifiers have in BiGG, VMH, KEGG or MetaCyc, so a group may be only a fragment of its pathway.

1. 5'-deoxy-5-fluorocytidine aminohydrolase, EC 3.5.4.5
   NH3 + Doxifluridine -> H2O + H+ + 5'-Deoxy-5-fluorocytidine  (cytosol)

2. 5-fluorouridine:phosphate alpha-D-ribosyltransferase, EC 2.4.2.3
   Ribose 1-phosphate + 5-FU <-> Phosphate + H+ + 5-Fluorouridine  (cytosol)

3. ATP:5-fluorouridine 5'-phosphotransferase, EC 2.7.1.48
   ATP + 5-Fluorouridine <-> ADP + 5-Fluorouridine monophosphate  (cytosol)

4. 5-fluorouridine monophosphate:diphosphate, EC 2.4.2.10
   PRPP + 5-FU -> PPi + 5-Fluorouridine monophosphate  (cytosol)

5. 6-thioinosine 5'-monophosphate:diphosphate, EC 2.4.2.8
   PRPP + Mercaptopurine <-> PPi + 6-Thioinosine 5'-monophosphate  (cytosol)

6. 6-thioinosine 5'-monophosphate:NAD+ oxidoreductase, EC 1.1.1.205
   H2O + NAD + 6-Thioinosine 5'-monophosphate <-> NADH + H+ + 6-Thioxanthine 5'-monophosphate  (cytosol)

7. 6-methylthiopurine 5'-monophosphate ribonucleotide:diphosphate, EC 2.4.2.8
   PRPP + 6-Methylmercaptopurine -> PPi + 6-Methylthioinosine-5'-monophosphate  (cytosol)

8. 6-thioguanosine monophosphate:diphosphate, EC 2.4.2.8
   PRPP + Thioguanine <-> PPi + 6-Thioguanosine monophosphate  (cytosol)

9. 6-thioxanthine 5'-monophosphate:L-glutamine amido-ligase, EC 6.3.5.2
   PPi + AMP + L-Glutamate + H+ + 6-Thioguanosine monophosphate -> H2O + ATP + L-Glutamine + 6-Thioxanthine 5'-monophosphate  (cytosol)

10. SN38 glucuronide glucuronosohydrolase, EC 3.2.1.31
   H2O + SN-38G -> Glucuronate + SN-38  (cytosol)

Subsystem: Drug metabolism - other enzymes